One subsystem of EMBL GEMs Idiomarina planktonica CGMCC 1 12458, a genome-scale metabolic model of Idiomarina planktonica CGMCC 1 12458: 7 reactions and 7 genes.
The model file names no subsystems; reactions are grouped by the subsystem or pathway that their identifiers have in BiGG, VMH, KEGG or MetaCyc, so a group may be only a fragment of its pathway.

- Acetate + ATP + CoA => Acetyl-CoA + AMP + Diphosphate in the cytosol. Acetyl-CoA synthetase (EC 6.2.1.1), encoded by WP_086433795.1 or WP_086433832.1 or WP_086434113.1.
- Acetaldehyde + CoA + NAD+ <=> Acetyl-CoA + H+ + NADH in the cytosol. Acetaldehyde dehydrogenase (acetylating) (EC 1.2.1.10), encoded by WP_086433835.1.
- Acetyl-CoA + 2 H+ + 2 NADH => CoA + Ethanol + 2 NAD+ in the cytosol. Acetaldehyde dehydrogenase, encoded by WP_086433835.1.
- Ethanol + NAD+ <=> Acetaldehyde + H+ + NADH in the cytosol. Alcohol dehydrogenase (ethanol) (EC 1.1.1.71), encoded by WP_086434883.1.
- Acetaldehyde + H+ + NADH => Ethanol + NAD+ in the cytosol. Alcohol dehydrogenase  reverse rxn  acetaldehyde   ethanol (EC 1.1.1.71), encoded by WP_086433835.1.
- Reduced glutathione + D-Lactaldehyde + NAD+ <=> H+ + (R)-S-Lactoylglutathione + NADH in the cytosol. D-Lactaldehyde NAD+ oxidoreductase (glutathione-formylating), encoded by WP_086434883.1.
- ATP [cytosol] + H2O [cytosol] + Sodium [cytosol] => ADP [cytosol] + H+ [cytosol] + Phosphate [cytosol] + Sodium [extracellular space]. Sodium transport out via ABC system (EC 3.6.3.15, 3.6.3.7), encoded by WP_086433688.1 and WP_086433689.1.

Genes: WP_086433835.1, WP_086433795.1, WP_086433832.1, WP_086434113.1, WP_086434883.1, WP_086433688.1, WP_086433689.1

Subsystem: Pyruvate metabolism